Pentose and glucuronate interconversions in unclassified Oscillospiraceae (metagenomic species pangenome msp_0747)
Subsystem of Gut microbiome atlas model msp_0747, a genome-scale metabolic model of unclassified Oscillospiraceae (metagenomic species pangenome msp_0747). It holds 5 reactions.
The model file names no subsystems; reactions are grouped by the subsystem or pathway that their identifiers have in BiGG, VMH, KEGG or MetaCyc, so a group may be only a fragment of its pathway.

reaction | equation | compartment | EC | gene rule | PMID
rxn00211: UDPglucose:NAD+ oxidoreductase | H2O + 2 NAD + UDP-glucose → 2 NADH + 3 H+ + UDPglucuronate | cytosol | 1.1.1.22 | - | -
rxn01124: 2-Dehydro-3-deoxy-D-gluconate:NAD+ 5-oxidoreductase | NADH + H+ + 2,5-Diketo-3-deoxy-D-gluconate → NAD + 2-keto-3-deoxygluconate | cytosol | 1.1.1.125, 1.1.1.127 | - | -
rxn01199: ATP:D-xylulose 5-phosphotransferase | ATP + D-Lyxulose → ADP + D-Xylulose5-phosphate | cytosol | 2.7.1.17 | - | -
rxn01386: D-Lyxose ketol-isomerase | D-Lyxulose ⇌ D-Lyxose | cytosol | 5.3.1.15 | - | -
rxn02089: CTP:D-ribitol-5-phosphate cytidylyltransferase | CTP + Ribitol 5-phosphate ⇌ PPi + CDP-ribitol | cytosol | 2.7.7.40 | - | -